UDP-alpha-D-glucuronate biosynthesis in Pandoraea captiosa

Class: Nucleotide-sugar biosynthesis. Proteins placed by automatic annotation (unreviewed entries).

Sub-pathway: UDP-alpha-D-glucuronate from UDP-alpha-D-glucose
Step 1 of 1: UDP-glucose 6-dehydrogenase (EC 1.1.1.22). Genes: PCA31118_03284 (A0A5E5AAT0)
  UDP-alpha-D-glucose + 2 NAD(+) + H2O = UDP-alpha-D-glucuronate + 2 NADH + 3 H(+) [RHEA:23596]
